Sulfur metabolism - Acidipropionibacterium jensenii
KEGG pathway aji00920
Organism: Acidipropionibacterium jensenii (Prokaryotes > Bacteria > Actinomycetota > Acidipropionibacterium)
The steps and any description are KEGG's general ones. This genome's genes are matched to them by orthology.
Only part of this genome's gene assignments is listed here.
Class: Metabolism > Energy metabolism

[Cysteine biosynthesis, serine => cysteine (module M00021, complete in this genome)]
1. L-Serine => O-Acetyl-L-serine. L-Serine + Acetyl-CoA <=> O-Acetyl-L-serine + CoA (R00586, EC 2.3.1.30). Catalysed by serine O-acetyltransferase: cysE (C0Z10_03475), C0Z10_05805.
2. O-Acetyl-L-serine + Hydrogen sulfide => L-Cysteine. O-Acetyl-L-serine + Hydrogen sulfide <=> L-Cysteine + Acetate (R00897, EC 2.5.1.47). Catalysed by cysteine synthase: cysK (C0Z10_07440).

[Further reactions]
- O-Succinyl-L-homoserine + Hydrogen sulfide => Succinate + L-Homocysteine. O-Succinyl-L-homoserine + Hydrogen sulfide <=> L-Homocysteine + Succinate (R01288, EC 2.5.1.48). Catalysed by cystathionine gamma-synthase: C0Z10_10290.
- Thiosulfate => Sulfite. Thiosulfate + Cyanide ion <=> Sulfite + Thiocyanate (R01931, EC 2.8.1.1). Catalysed by thiosulfate/3-mercaptopyruvate sulfurtransferase: C0Z10_11870.
- L-Homoserine => O-Succinyl-L-homoserine. Succinyl-CoA + L-Homoserine <=> CoA + O-Succinyl-L-homoserine (R01777, EC 2.3.1.46). Catalysed by homoserine O-acetyltransferase/O-succinyltransferase: C0Z10_06115.

[Other genes on the map]
- C0Z10_08590: ABC transporter ATP-binding protein [K15555; EC 7.6.2.14]

[Modules complete in this genome]
- Cysteine biosynthesis, serine => cysteine (M00021)
